Organism: Romboutsia ilealis. Proteins placed by automatic annotation (unreviewed entries).

Sub-pathway: chorismate from D-erythrose 4-phosphate and phosphoenolpyruvate
Step 2 of 7: 3-dehydroquinate synthase (EC 4.2.3.4). Genes: aroB (CRIB_2026, A0A1V1I313)
  7-phospho-2-dehydro-3-deoxy-D-arabino-heptonate = 3-dehydroquinate + phosphate [RHEA:21968]
Step 3 of 7: 3-dehydroquinate dehydratase (EC 4.2.1.10). Genes: aroQ (CRIB_1877, A0A1V1I2W2)
  3-dehydroquinate = 3-dehydroshikimate + H2O [RHEA:21096]
Step 4 of 7: shikimate dehydrogenase (NADP(+)) (EC 1.1.1.25). Genes: aroE (CRIB_1883, A0A1V1I2Y9)
  shikimate + NADP(+) = 3-dehydroshikimate + NADPH + H(+) [RHEA:17737]
Step 5 of 7: shikimate kinase (EC 2.7.1.71). Genes: aroK (CRIB_1878, A0A1V1I4M6)
  shikimate + ATP = 3-phosphoshikimate + ADP + H(+) [RHEA:13121]
Step 6 of 7: 3-phosphoshikimate 1-carboxyvinyltransferase (EC 2.5.1.19). Genes: aroA (CRIB_2025, A0A1V1I337)
  3-phosphoshikimate + phosphoenolpyruvate = 5-O-(1-carboxyvinyl)-3-phosphoshikimate + phosphate [RHEA:21256]
Step 7 of 7: chorismate synthase (EC 4.2.3.5). Genes: aroC (CRIB_2027, A0A1V1I2Z4)
  5-O-(1-carboxyvinyl)-3-phosphoshikimate = chorismate + phosphate [RHEA:21020]

Pathway: chorismate biosynthesis (metabolic intermediate biosynthesis) in Romboutsia ilealis.
